1,6-anhydro-N-acetylmuramate degradation in Roseovarius indicus

Class: Amino-sugar metabolism. Proteins placed by automatic annotation (unreviewed entries).

Member: anhydro-N-acetylmuramic acid kinase (EC 2.7.1.170). Genes: anmK (XM52_09530, A0A0T5PAT5)
  1,6-anhydro-N-acetyl-beta-muramate + ATP + H2O = N-acetyl-D-muramate 6-phosphate + ADP + H(+) [RHEA:24952]
